Organism: Vanilla planifolia
Source: MapMan bin assignment (PLAZA 5.0)

Subgroup 1 (2):
HPP92_011011 HPP92_011012

Subgroup 2 (1):
HPP92_011765

Subgroup 3 (1):
HPP92_010050

MapMan bin: Amino acid metabolism > degradation > arginine > urease accessory protein activities
Identifier: 4.2.1.3
Parent bin: Amino acid metabolism > degradation > arginine
Child terms with annotated genes: Amino acid metabolism > degradation > arginine > urease accessory protein activities > urease accessory protein (ureD) (2); Amino acid metabolism > degradation > arginine > urease accessory protein activities > urease accessory protein (ureF) (1); Amino acid metabolism > degradation > arginine > urease accessory protein activities > urease accessory protein (ureG) (1)
